A KEGG organism pathway
Organism: Meleagris gallopavo (turkey) (Eukaryotes > Animals > Birds > Galliformes)
Genes are placed on KEGG's reference pathway by orthology. The organism may not use every step.

Reactions
  (1R,2S)-Naphthalene 1,2-oxide => (1R)-Hydroxy-(2R)-glutathionyl-1,2-dihydronaphthalene. (1R,2S)-Naphthalene 1,2-oxide + Glutathione <=> (1R)-Hydroxy-(2R)-glutathionyl-1,2-dihydronaphthalene (R07002, EC 2.5.1.18). Catalysed by glutathione S-transferase: GSTA4 (100379163), GSTA3 (100379162), GSTA1.1 (100379158), GSTA2 (100379161), MGST1 (100547152), 100538440, 100538595, MGST3 (100546204), 100543474, MGST2 (100541198), GSTA1.3 (100379160); prostaglandin-H2 D-isomerase / glutathione transferase: HPGDS (104910670), HPGDS (100541600); glutathione S-transferase kappa 1: GSTK1 (100550632).
  (1R,2S)-Naphthalene 1,2-oxide => 1,2-Dihydronaphthalene-1,2-diol. (1R,2S)-Naphthalene 1,2-oxide + H2O <=> 1,2-Dihydronaphthalene-1,2-diol (R07013, EC 3.3.2.9). Catalysed by microsomal epoxide hydrolase: EPHX1 (100545721), LOC100539493 (100539493).
  1,2-Dihydronaphthalene-1,2-diol => Naphthalene-1,2-diol. 1,2-Dihydronaphthalene-1,2-diol + NADP+ <=> Naphthalene-1,2-diol + NADPH + H+ (R07015, EC 1.3.1.20). Catalysed by dihydrodiol dehydrogenase / D-xylose 1-dehydrogenase (NADP): DHDH (104916162).
  (1S,2R)-Naphthalene 1,2-oxide => (1R)-Glutathionyl-(2R)-hydroxy-1,2-dihydronaphthalene. (1S,2R)-Naphthalene 1,2-oxide + Glutathione <=> (1R)-Glutathionyl-(2R)-hydroxy-1,2-dihydronaphthalene (R07003, EC 2.5.1.18). Catalysed by glutathione S-transferase: GSTA4, GSTA3, GSTA1.1, GSTA2, MGST1, 100538440, 100538595, MGST3, 100543474, MGST2, GSTA1.3; prostaglandin-H2 D-isomerase / glutathione transferase: HPGDS; glutathione S-transferase kappa 1: GSTK1.
  (1S,2R)-Naphthalene 1,2-oxide => (1S)-Hydroxy-(2S)-glutathionyl-1,2-dihydronaphthalene. (1S,2R)-Naphthalene 1,2-oxide + Glutathione <=> (1S)-Hydroxy-(2S)-glutathionyl-1,2-dihydronaphthalene (R07004, EC 2.5.1.18). Catalysed by glutathione S-transferase: GSTA4, GSTA3, GSTA1.1, GSTA2, MGST1, 100538440, 100538595, MGST3, 100543474, MGST2, GSTA1.3; prostaglandin-H2 D-isomerase / glutathione transferase: HPGDS; glutathione S-transferase kappa 1: GSTK1.
  (1S,2R)-Naphthalene 1,2-oxide => 1,2-Dihydronaphthalene-1,2-diol. (1S,2R)-Naphthalene 1,2-oxide + H2O <=> 1,2-Dihydronaphthalene-1,2-diol (R07014, EC 3.3.2.9). Catalysed by microsomal epoxide hydrolase: EPHX1, LOC100539493.
  1-Nitronaphthalene-7,8-oxide => 1-Nitro-7-hydroxy-8-glutathionyl-7,8-dihydronaphthalene. 1-Nitronaphthalene-7,8-oxide + Glutathione <=> 1-Nitro-7-hydroxy-8-glutathionyl-7,8-dihydronaphthalene (R07023, EC 2.5.1.18). Catalysed by glutathione S-transferase: GSTA4, GSTA3, GSTA1.1, GSTA2, MGST1, 100538440, 100538595, MGST3, 100543474, MGST2, GSTA1.3; prostaglandin-H2 D-isomerase / glutathione transferase: HPGDS; glutathione S-transferase kappa 1: GSTK1.
  1-Nitronaphthalene-7,8-oxide => 1-Nitro-7-glutathionyl-8-hydroxy-7,8-dihydronaphthalene. 1-Nitronaphthalene-7,8-oxide + Glutathione <=> 1-Nitro-7-glutathionyl-8-hydroxy-7,8-dihydronaphthalene (R07024, EC 2.5.1.18). Catalysed by glutathione S-transferase: GSTA4, GSTA3, GSTA1.1, GSTA2, MGST1, 100538440, 100538595, MGST3, 100543474, MGST2, GSTA1.3; prostaglandin-H2 D-isomerase / glutathione transferase: HPGDS; glutathione S-transferase kappa 1: GSTK1.
  1-Nitronaphthalene-5,6-oxide => 1-Nitro-5-hydroxy-6-glutathionyl-5,6-dihydronaphthalene. 1-Nitronaphthalene-5,6-oxide + Glutathione <=> 1-Nitro-5-hydroxy-6-glutathionyl-5,6-dihydronaphthalene (R07025, EC 2.5.1.18). Catalysed by glutathione S-transferase: GSTA4, GSTA3, GSTA1.1, GSTA2, MGST1, 100538440, 100538595, MGST3, 100543474, MGST2, GSTA1.3; prostaglandin-H2 D-isomerase / glutathione transferase: HPGDS; glutathione S-transferase kappa 1: GSTK1.
  1-Nitronaphthalene-5,6-oxide => 1-Nitro-5-glutathionyl-6-hydroxy-5,6-dihydronaphthalene. 1-Nitronaphthalene-5,6-oxide + Glutathione <=> 1-Nitro-5-glutathionyl-6-hydroxy-5,6-dihydronaphthalene (R07026, EC 2.5.1.18). Catalysed by glutathione S-transferase: GSTA4, GSTA3, GSTA1.1, GSTA2, MGST1, 100538440, 100538595, MGST3, 100543474, MGST2, GSTA1.3; prostaglandin-H2 D-isomerase / glutathione transferase: HPGDS; glutathione S-transferase kappa 1: GSTK1.
  1-Nitronaphthalene-5,6-oxide => 1-Nitro-5,6-dihydroxy-dihydronaphthalene. 1-Nitronaphthalene-5,6-oxide + H2O <=> 1-Nitro-5,6-dihydroxy-dihydronaphthalene (R07027, EC 3.3.2.9). Catalysed by microsomal epoxide hydrolase: EPHX1, LOC100539493.
  Bromobenzene-3,4-oxide => 3,4-Dihydro-3-hydroxy-4-S-glutathionyl bromobenzene. Bromobenzene-3,4-oxide + Glutathione <=> 3,4-Dihydro-3-hydroxy-4-S-glutathionyl bromobenzene (R07069, EC 2.5.1.18). Catalysed by glutathione S-transferase: GSTA4, GSTA3, GSTA1.1, GSTA2, MGST1, 100538440, 100538595, MGST3, 100543474, MGST2, GSTA1.3; prostaglandin-H2 D-isomerase / glutathione transferase: HPGDS; glutathione S-transferase kappa 1: GSTK1.
  Bromobenzene-3,4-oxide => Bromobenzene-3,4-dihydrodiol. Bromobenzene-3,4-oxide + H2O <=> Bromobenzene-3,4-dihydrodiol (R07071, EC 3.3.2.9). Catalysed by microsomal epoxide hydrolase: EPHX1, LOC100539493.
  Bromobenzene-2,3-oxide => 2,3-Dihydro-2-S-glutathionyl-3-hydroxy bromobenzene. Bromobenzene-2,3-oxide + Glutathione <=> 2,3-Dihydro-2-S-glutathionyl-3-hydroxy bromobenzene (R07070, EC 2.5.1.18). Catalysed by glutathione S-transferase: GSTA4, GSTA3, GSTA1.1, GSTA2, MGST1, 100538440, 100538595, MGST3, 100543474, MGST2, GSTA1.3; prostaglandin-H2 D-isomerase / glutathione transferase: HPGDS; glutathione S-transferase kappa 1: GSTK1.
  Bromobenzene-2,3-oxide => Bromobenzene-2,3-dihydrodiol. Bromobenzene-2,3-oxide + H2O <=> Bromobenzene-2,3-dihydrodiol (R07072, EC 3.3.2.9). Catalysed by microsomal epoxide hydrolase: EPHX1, LOC100539493.
  Benzo[a]pyrene => Benzo[a]pyrene-4,5-oxide + Benzo[a]pyrene-9,10-oxide + Benzo[a]pyrene-7,8-oxide. Benzo[a]pyrene + NADPH + Oxygen + H+ <=> Benzo[a]pyrene-9,10-oxide + NADP+ + H2O (R07079, EC 1.14.14.1). Catalysed by cytochrome P450 family 1 subfamily B1: CYP1B1 (100542888).
  Benzo[a]pyrene-7,8-oxide => Benzo[a]pyrene-7,8-dihydrodiol. Benzo[a]pyrene-7,8-oxide + H2O <=> Benzo[a]pyrene-7,8-dihydrodiol (R07082, EC 3.3.2.9). Catalysed by microsomal epoxide hydrolase: EPHX1, LOC100539493.
  Benzo[a]pyrene-7,8-dihydrodiol => 7,8-Dihydro-7-hydroxy-8-S-glutathionyl-benzo[a]pyrene. Benzo[a]pyrene-7,8-dihydrodiol + Glutathione <=> 7,8-Dihydro-7-hydroxy-8-S-glutathionyl-benzo[a]pyrene + H2O (R07084, EC 2.5.1.18). Catalysed by glutathione S-transferase: GSTA4, GSTA3, GSTA1.1, GSTA2, MGST1, 100538440, 100538595, MGST3, 100543474, MGST2, GSTA1.3; prostaglandin-H2 D-isomerase / glutathione transferase: HPGDS; glutathione S-transferase kappa 1: GSTK1.
  Benzo[a]pyrene-7,8-dihydrodiol => Benzo[a]pyrene-7,8-dihydrodiol-9,10-oxide. Benzo[a]pyrene-7,8-dihydrodiol + NADPH + Oxygen + H+ <=> Benzo[a]pyrene-7,8-dihydrodiol-9,10-oxide + NADP+ + H2O (R07085, EC 1.14.14.1). Catalysed by cytochrome P450 family 1 subfamily B1: CYP1B1.
  9-Hydroxybenzo[a]pyrene => 9-Hydroxybenzo[a]pyrene-4,5-oxide. 9-Hydroxybenzo[a]pyrene + NADPH + Oxygen + H+ <=> 9-Hydroxybenzo[a]pyrene-4,5-oxide + NADP+ + H2O (R07087, EC 1.14.14.1). Catalysed by cytochrome P450 family 1 subfamily B1: CYP1B1.
  Benzo[a]pyrene-4,5-oxide => 4,5-Dihydro-4-hydroxy-5-S-glutathionyl-benzo[a]pyrene. Benzo[a]pyrene-4,5-oxide + Glutathione <=> 4,5-Dihydro-4-hydroxy-5-S-glutathionyl-benzo[a]pyrene (R07083, EC 2.5.1.18). Catalysed by glutathione S-transferase: GSTA4, GSTA3, GSTA1.1, GSTA2, MGST1, 100538440, 100538595, MGST3, 100543474, MGST2, GSTA1.3; prostaglandin-H2 D-isomerase / glutathione transferase: HPGDS; glutathione S-transferase kappa 1: GSTK1.
  Benzo[a]pyrene => Benzo[a]pyrene-4,5-oxide + Benzo[a]pyrene-9,10-oxide + Benzo[a]pyrene-7,8-oxide. Benzo[a]pyrene + NADPH + Oxygen + H+ <=> Benzo[a]pyrene-7,8-oxide + NADP+ + H2O (R07080, EC 1.14.14.1). Catalysed by cytochrome P450 family 1 subfamily B1: CYP1B1.
  Benzo[a]pyrene => Benzo[a]pyrene-4,5-oxide + Benzo[a]pyrene-9,10-oxide + Benzo[a]pyrene-7,8-oxide. Benzo[a]pyrene + NADPH + Oxygen + H+ <=> Benzo[a]pyrene-4,5-oxide + NADP+ + H2O (R07081, EC 1.14.14.1). Catalysed by cytochrome P450 family 1 subfamily B1: CYP1B1.
  2,2-Dichloroacetaldehyde => S-(2,2-Dichloro-1-hydroxy)ethyl glutathione. 2,2-Dichloroacetaldehyde + Glutathione <=> S-(2,2-Dichloro-1-hydroxy)ethyl glutathione (R07091, EC 2.5.1.18). Catalysed by glutathione S-transferase: GSTA4, GSTA3, GSTA1.1, GSTA2, MGST1, 100538440, 100538595, MGST3, 100543474, MGST2, GSTA1.3; prostaglandin-H2 D-isomerase / glutathione transferase: HPGDS; glutathione S-transferase kappa 1: GSTK1.
  1,1-Dichloroethylene epoxide => 2-(S-Glutathionyl)acetyl chloride. 1,1-Dichloroethylene epoxide + Glutathione <=> 2-(S-Glutathionyl)acetyl chloride + Hydrochloric acid (R07092, EC 2.5.1.18). Catalysed by glutathione S-transferase: GSTA4, GSTA3, GSTA1.1, GSTA2, MGST1, 100538440, 100538595, MGST3, 100543474, MGST2, GSTA1.3; prostaglandin-H2 D-isomerase / glutathione transferase: HPGDS; glutathione S-transferase kappa 1: GSTK1.
  2-(S-Glutathionyl)acetyl chloride => 2-(S-Glutathionyl)acetyl glutathione. 2-(S-Glutathionyl)acetyl chloride + Glutathione <=> 2-(S-Glutathionyl)acetyl glutathione + Hydrochloric acid (R07094, EC 2.5.1.18). Catalysed by glutathione S-transferase: GSTA4, GSTA3, GSTA1.1, GSTA2, MGST1, 100538440, 100538595, MGST3, 100543474, MGST2, GSTA1.3; prostaglandin-H2 D-isomerase / glutathione transferase: HPGDS; glutathione S-transferase kappa 1: GSTK1.
  Chloroacetyl chloride => S-(2-Chloroacetyl)glutathione. Chloroacetyl chloride + Glutathione <=> S-(2-Chloroacetyl)glutathione + Hydrochloric acid (R07093, EC 2.5.1.18). Catalysed by glutathione S-transferase: GSTA4, GSTA3, GSTA1.1, GSTA2, MGST1, 100538440, 100538595, MGST3, 100543474, MGST2, GSTA1.3; prostaglandin-H2 D-isomerase / glutathione transferase: HPGDS; glutathione S-transferase kappa 1: GSTK1.
  Chloral hydrate => Trichloroacetate. Chloral hydrate + NAD+ <=> Trichloroacetate + NADH + H+ (R07104, EC 1.2.1.5). Catalysed by aldehyde dehydrogenase (NAD(P)+): 100548954, 100548799, 100549110.
  Chloral hydrate => Trichloroethanol. Chloral hydrate + NADH + H+ <=> Trichloroethanol + NAD+ + H2O (R07105, EC 1.1.1.1). Catalysed by S-(hydroxymethyl)glutathione dehydrogenase / alcohol dehydrogenase: 100544708; alcohol dehydrogenase 1/7: 100545163, 104910746, 104915446.
  Trichloroethanol <=> Trichloroethanol glucuronide. Trichloroethanol + UDP-glucuronate <=> Trichloroethanol glucuronide + UDP (R07106, EC 2.4.1.17). Catalysed by glucuronosyltransferase: 100549312, 100547885, 100547576, 104915473, 116217592.
  Trichloroethene => S-(1,2-Dichlorovinyl)glutathione. Trichloroethene + Glutathione <=> S-(1,2-Dichlorovinyl)glutathione + Hydrochloric acid (R07100, EC 2.5.1.18). Catalysed by glutathione S-transferase: GSTA4, GSTA3, GSTA1.1, GSTA2, MGST1, 100538440, 100538595, MGST3, 100543474, MGST2, GSTA1.3; prostaglandin-H2 D-isomerase / glutathione transferase: HPGDS; glutathione S-transferase kappa 1: GSTK1.
  2-Bromoacetaldehyde => S-(Formylmethyl)glutathione. 2-Bromoacetaldehyde + Glutathione <=> S-(Formylmethyl)glutathione + Hydrobromic acid (R07116, EC 2.5.1.18). Catalysed by glutathione S-transferase: GSTA4, GSTA3, GSTA1.1, GSTA2, MGST1, 100538440, 100538595, MGST3, 100543474, MGST2, GSTA1.3; prostaglandin-H2 D-isomerase / glutathione transferase: HPGDS; glutathione S-transferase kappa 1: GSTK1.
  1,2-Dibromoethane => Glutathione episulfonium ion. 1,2-Dibromoethane + Glutathione + H+ <=> Glutathione episulfonium ion + 2 Hydrobromic acid (R07113, EC 2.5.1.18). Catalysed by glutathione S-transferase: GSTA4, GSTA3, GSTA1.1, GSTA2, MGST1, 100538440, 100538595, MGST3, 100543474, MGST2, GSTA1.3; prostaglandin-H2 D-isomerase / glutathione transferase: HPGDS; glutathione S-transferase kappa 1: GSTK1.
  Aflatoxin B1-exo-8,9-epoxide => Aflatoxin B1exo-8,9-epoxide-GSH. Aflatoxin B1-exo-8,9-epoxide + Glutathione <=> Aflatoxin B1exo-8,9-epoxide-GSH (R09409, EC 2.5.1.18). Catalysed by glutathione S-transferase: GSTA4, GSTA3, GSTA1.1, GSTA2, MGST1, 100538440, 100538595, MGST3, 100543474, MGST2, GSTA1.3; prostaglandin-H2 D-isomerase / glutathione transferase: HPGDS; glutathione S-transferase kappa 1: GSTK1.
  Aflatoxin B1-exo-8,9-epoxide => Aflatoxin B1 diol. Aflatoxin B1-exo-8,9-epoxide + H2O <=> Aflatoxin B1 diol (R09410, EC 3.3.2.9). Catalysed by microsomal epoxide hydrolase: EPHX1, LOC100539493.
  Aflatoxin B1 dialdehyde <=> 1,2,3,4-Tetrahydro-alpha,7-dihydroxy-beta-(hydroxymethyl)-9-methoxy-3,4-dioxocyclopenta[c][1]benzopyran-6-propanal (R09412). Catalysed by aflatoxin B1 aldehyde reductase: AKR7A2 (100538805).
  1,2,3,4-Tetrahydro-alpha,7-dihydroxy-beta-(hydroxymethyl)-9-methoxy-3,4-dioxocyclopenta[c][1]benzopyran-6-propanal <=> 6-[2,3-Dihydroxy-1-(hydroxymethyl)propyl]-1,2-dihydro-7-hydroxy-9-methoxy-cyclopenta[c][1]benzopyran-3,4-dione (R09414). Catalysed by aflatoxin B1 aldehyde reductase: AKR7A2.
  Aflatoxin B1 dialdehyde <=> alpha-(1,2-Dihydroxyethyl)-1,2,3,4-tetrahydro-7-hydroxy-9-methoxy-3,4-dioxocyclopenta[c][1]benzopyran-6-acetaldehyde (R09413). Catalysed by aflatoxin B1 aldehyde reductase: AKR7A2.
  alpha-(1,2-Dihydroxyethyl)-1,2,3,4-tetrahydro-7-hydroxy-9-methoxy-3,4-dioxocyclopenta[c][1]benzopyran-6-acetaldehyde <=> 6-[2,3-Dihydroxy-1-(hydroxymethyl)propyl]-1,2-dihydro-7-hydroxy-9-methoxy-cyclopenta[c][1]benzopyran-3,4-dione (R09415). Catalysed by aflatoxin B1 aldehyde reductase: AKR7A2.
  7,12-Dimethylbenz[a]anthracene => 1a,11b-Dihydro-4,9-dimethylbenz[a]anthra[3,4-b]oxirene. 7,12-Dimethylbenz[a]anthracene + Oxygen + NADPH + H+ <=> 1a,11b-Dihydro-4,9-dimethylbenz[a]anthra[3,4-b]oxirene + H2O + NADP+ (R09416, EC 1.14.14.1). Catalysed by cytochrome P450 family 1 subfamily B1: CYP1B1.
  1a,11b-Dihydro-4,9-dimethylbenz[a]anthra[3,4-b]oxirene => trans-3,4-Dihydro-3,4-dihydroxy-7,12-dimethylbenz[a]anthracene. 1a,11b-Dihydro-4,9-dimethylbenz[a]anthra[3,4-b]oxirene + H2O <=> trans-3,4-Dihydro-3,4-dihydroxy-7,12-dimethylbenz[a]anthracene (R09417, EC 3.3.2.9). Catalysed by microsomal epoxide hydrolase: EPHX1, LOC100539493.
  trans-3,4-Dihydro-3,4-dihydroxy-7,12-dimethylbenz[a]anthracene => (1aalpha,2beta,3alpha,11calpha)-1a,2,3,11c-Tetrahydro-6,11-dimethylbenzo[6,7]phenanthro[3,4-b]oxirene-2,3-diol. trans-3,4-Dihydro-3,4-dihydroxy-7,12-dimethylbenz[a]anthracene + Oxygen + NADPH + H+ <=> (1aalpha,2beta,3alpha,11calpha)-1a,2,3,11c-Tetrahydro-6,11-dimethylbenzo[6,7]phenanthro[3,4-b]oxirene-2,3-diol + H2O + NADP+ (R09418, EC 1.14.14.1). Catalysed by cytochrome P450 family 1 subfamily B1: CYP1B1.
  4-(N-Nitrosomethylamino)-1-(3-pyridyl)-1-butanone => 4-(Methylnitrosamino)-1-(3-pyridyl)-1-butanol. 4-(N-Nitrosomethylamino)-1-(3-pyridyl)-1-butanone + NADPH + H+ <=> 4-(Methylnitrosamino)-1-(3-pyridyl)-1-butanol + NADP+ (R09420, EC 1.1.1.146, 1.1.1.184). Catalysed by carbonyl reductase 1: CBR1 (100550018); corticosteroid 11-beta-dehydrogenase isozyme 1: 100550517, HSD11B1 (100550364), HSD11B1L (100540872).
  Links 4-(Methylnitrosamino)-1-(3-pyridyl)-1-butanol and 4-(Methylnitrosamino)-1-(3-pyridyl)-1-butanol glucuronide. 4-(Methylnitrosamino)-1-(3-pyridyl)-1-butanol + UDP-glucuronate <=> 4-(Methylnitrosamino)-1-(3-pyridyl)-1-butanol glucuronide + UDP (R09426, EC 2.4.1.17). Catalysed by glucuronosyltransferase: 100549312, 100547885, 100547576, 104915473, 116217592.
  Links 4-(Methylnitrosamino)-1-(3-pyridyl)-1-butanol and NNAL-N-glucuronide. 4-(Methylnitrosamino)-1-(3-pyridyl)-1-butanol + UDP-glucuronate <=> NNAL-N-glucuronide + UDP (R09427, EC 2.4.1.17). Catalysed by glucuronosyltransferase: 100549312, 100547885, 100547576, 104915473, 116217592.
  7,12-Dimethylbenz[a]anthracene => 7,12-Dimethylbenz[a]anthracene 5,6-oxide. 7,12-Dimethylbenz[a]anthracene + Oxygen + NADPH + H+ <=> 7,12-Dimethylbenz[a]anthracene 5,6-oxide + H2O + NADP+ (R09442, EC 1.14.14.1). Catalysed by cytochrome P450 family 1 subfamily B1: CYP1B1.
  7,12-Dimethylbenz[a]anthracene 5,6-oxide => trans-5,6-Dihydro-5,6-dihydroxy-7,12-dimethylbenz[a]anthracene. 7,12-Dimethylbenz[a]anthracene 5,6-oxide + H2O <=> trans-5,6-Dihydro-5,6-dihydroxy-7,12-dimethylbenz[a]anthracene (R09443, EC 3.3.2.9). Catalysed by microsomal epoxide hydrolase: EPHX1, LOC100539493.

Compounds on the reference map, across all species
Nicotine; Naphthalene; 1,4-Naphthoquinone; Naphthalene-1,2-diol; 1,2-Dihydronaphthalene-1,2-diol; Chloroacetic acid; Trichloroethene; Aflatoxin B1; Chloral hydrate; Trichloroethanol; Benzo[a]pyrene; Bromobenzene; 1,2-Dibromoethane; TCE epoxide; Dichloroacetate; Trichloroacetate; Aflatoxin B1exo-8,9-epoxide-GSH; 2-Naphthol; 1-Naphthol; 1,1-Dichloroethylene; 1-Nitronaphthalene; 4-Bromophenol; 9-Hydroxybenzo[a]pyrene; 1,2-Naphthoquinone; 1,2-Dihydroxy-3,4-epoxy-1,2,3,4-tetrahydronaphthalene; 1,4-Dihydroxynaphthalene; (1R,2S)-Naphthalene 1,2-oxide; (1S,2R)-Naphthalene 1,2-oxide; 1-Nitrosonaphthalene; N-Hydroxy-1-aminonaphthalene; 1-Naphthylamine; (1R)-Hydroxy-(2R)-glutathionyl-1,2-dihydronaphthalene; (1S)-Hydroxy-(2S)-glutathionyl-1,2-dihydronaphthalene; (1R)-Glutathionyl-(2R)-hydroxy-1,2-dihydronaphthalene; (1R)-Hydroxy-(2R)-N-acetyl-L-cysteinyl-1,2-dihydronaphthalene; (1R)-N-Acetyl-L-cysteinyl-(2R)-hydroxy-1,2-dihydronaphthalene; (1S)-Hydroxy-(2S)-N-acetyl-L-cysteinyl-1,2-dihydronaphthalene; (1R,2R)-3-[(1,2-Dihydro-2-hydroxy-1-naphthalenyl)thio]-2-oxopropanoic acid; 1-Nitronaphthalene-5,6-oxide; 1-Nitro-5,6-dihydroxy-dihydronaphthalene; 1-Nitronaphthalene-7,8-oxide; 1-Nitro-7-hydroxy-8-glutathionyl-7,8-dihydronaphthalene; 1-Nitro-7-glutathionyl-8-hydroxy-7,8-dihydronaphthalene; 1-Nitro-5-hydroxy-6-glutathionyl-5,6-dihydronaphthalene; 1-Nitro-5-glutathionyl-6-hydroxy-5,6-dihydronaphthalene; Bromobenzene-3,4-oxide; Bromobenzene-2,3-oxide; 2-Bromophenol; Bromobenzene-2,3-dihydrodiol; 4-Bromocatechol; Bromobenzene-3,4-dihydrodiol; 4-Bromophenol-2,3-epoxide; 4-Bromo-3,5-cyclohexadiene-1,2-dione; 3,4-Dihydro-3-hydroxy-4-S-glutathionyl bromobenzene; 2,3-Dihydro-2-S-glutathionyl-3-hydroxy bromobenzene; Benzo[a]pyrene-9,10-oxide; Benzo[a]pyrene-7,8-oxide; Benzo[a]pyrene-4,5-oxide; Benzo[a]pyrene-7,8-dihydrodiol; Benzo[a]pyrene-7,8-dihydrodiol-9,10-oxide; 9-Hydroxybenzo[a]pyrene-4,5-oxide; 4,5-Dihydro-4-hydroxy-5-S-glutathionyl-benzo[a]pyrene; 7,8-Dihydro-7-hydroxy-8-S-glutathionyl-benzo[a]pyrene; 1,1-Dichloroethylene epoxide; 2,2-Dichloroacetaldehyde; Chloroacetyl chloride; 2,2-Dichloro-1,1-ethanediol; S-(2,2-Dichloro-1-hydroxy)ethyl glutathione; 2-S-Glutathionyl acetate; 2-(S-Glutathionyl)acetyl glutathione; S-(2-Chloroacetyl)glutathione; 2-(S-Glutathionyl)acetyl chloride; Chloral; Dichloroacetyl chloride; S-(1,2-Dichlorovinyl)glutathione; Trichloroethanol glucuronide; 2-Bromoacetaldehyde; S-(Formylmethyl)glutathione; Thiodiacetic acid; Thiodiacetic acid sulfoxide; Glutathione episulfonium ion; S-(2-Hydroxyethyl)glutathione; S-(2-Hydroxyethyl)-N-acetyl-L-cysteine; S-[2-(N7-Guanyl)ethyl]-N-acetyl-L-cysteine; 4-(N-Nitrosomethylamino)-1-(3-pyridyl)-1-butanone; Aflatoxin M1; 7,12-Dimethylbenz[a]anthracene; 1a,11b-Dihydro-4,9-dimethylbenz[a]anthra[3,4-b]oxirene; trans-3,4-Dihydro-3,4-dihydroxy-7,12-dimethylbenz[a]anthracene; (1aalpha,2beta,3alpha,11calpha)-1a,2,3,11c-Tetrahydro-6,11-dimethylbenzo[6,7]phenanthro[3,4-b]oxirene-2,3-diol; 7-Hydroxymethyl-12-methylbenz[a]anthracene; 7-Hydroxymethyl-12-methylbenz[a]anthracene sulfate; 4-[(Hydroxymethyl)nitrosoamino]-1-(3-pyridinyl)-1-butanone; 4-(Nitrosoamino)-1-(3-pyridinyl)-1-butanone; 4-Hydroxy-1-(3-pyridinyl)-1-butanone; 4-Hydroxy-4-(methylnitrosoamino)-1-(3-pyridinyl)-1-butanone; 4-Oxo-1-(3-pyridyl)-1-butanone; N-Nitrosomethanamine; 3-Succinoylpyridine; 4-(Methylnitrosamino)-1-(3-pyridyl)-1-butanol; 1-(Methylnitrosoamino)-4-(3-pyridinyl)-1,4-butanediol; 5-(3-Pyridyl)-2-hydroxytetrahydrofuran; gamma-Hydroxy-3-pyridinebutanoate; alpha-[3-[(Hydroxymethyl)nitrosoamino]propyl]-3-pyridinemethanol; alpha-[3-(Nitrosoamino)propyl]-3-pyridinemethanol; 1-(3-Pyridinyl)-1,4-butanediol; Aflatoxin Q1; Aflatoxin B1-exo-8,9-epoxide; Aflatoxin B1 diol; Aflatoxin B1 dialdehyde; 6-[2,3-Dihydroxy-1-(hydroxymethyl)propyl]-1,2-dihydro-7-hydroxy-9-methoxy-cyclopenta[c][1]benzopyran-3,4-dione; 1,2,3,4-Tetrahydro-alpha,7-dihydroxy-beta-(hydroxymethyl)-9-methoxy-3,4-dioxocyclopenta[c][1]benzopyran-6-propanal; alpha-(1,2-Dihydroxyethyl)-1,2,3,4-tetrahydro-7-hydroxy-9-methoxy-3,4-dioxocyclopenta[c][1]benzopyran-6-acetaldehyde; Aflatoxin-M1-8,9-epoxide; Aflatoxin B1-endo-8,9-epoxide; 4-(Methylnitrosamino)-1-(1-oxido-3-pyridinyl)-1-butanone; 4-(Methylnitrosamino)-1-(3-pyridyl-N-oxide)-1-butanol; 7,12-Dimethylbenz[a]anthracene 5,6-oxide; 4-(Methylnitrosamino)-1-(3-pyridyl)-1-butanol glucuronide; NNAL-N-glucuronide; trans-5,6-Dihydro-5,6-dihydroxy-7,12-dimethylbenz[a]anthracene

Name of this pathway: Metabolism of xenobiotics by cytochrome P450 - Meleagris gallopavo (turkey)
KEGG pathway mgp00980
Class: Metabolism > Xenobiotics biodegradation and metabolism
